Tetrahydrofolate biosynthesis in Ramazzottius varieornatus

Class: Cofactor biosynthesis. Proteins placed by automatic annotation (unreviewed entries).

Sub-pathway: 5,6,7,8-tetrahydrofolate from 7,8-dihydrofolate
Step 1 of 1: dihydrofolate reductase (EC 1.5.1.3). Genes: RvY_13111-1 (RvY_13111, A0A1D1VP06)
  (6S)-5,6,7,8-tetrahydrofolate + NADP(+) = 7,8-dihydrofolate + NADPH + H(+) [RHEA:15009]
